MapMan bin: Protein homeostasis > ubiquitin-proteasome system > ubiquitin-fold protein conjugation > Cullin-based ubiquitylation complexes > CUL3-BTB E3 ubiquitin ligase complexes > BTB/POZ substrate adaptor activities > substrate adaptor (DOT3)
Species: Populus trichocarpa
Database: MapMan bin assignment (PLAZA 5.0)
Identifier: 19.2.2.8.2.2.10
Parent bin: Protein homeostasis > ubiquitin-proteasome system > ubiquitin-fold protein conjugation > Cullin-based ubiquitylation complexes > CUL3-BTB E3 ubiquitin ligase complexes > BTB/POZ substrate adaptor activities

Genes assigned to this bin (1):
- LOC7471139 (BTB/POZ domain-containing protein At5g48800)
